Vibrio cholerae infection - Rattus norvegicus (rat)
KEGG pathway rno05110
Organism: Rattus norvegicus (rat) (Eukaryotes > Animals > Mammals > Rodents)
Projected from a reference pathway through KEGG orthologs, so not all of it need apply to this organism.
Class: Human Diseases > Infectious disease: bacterial

Cholera toxin (CTX) is one of the main virulence factors of Vibrio cholerae. Once secreted, CTX B-chain (CTXB) binds to ganglioside GM1 on the surface of the host's cells. After binding takes place, the entire CTX complex is carried from plasma membrane (PM) to endoplasmic reticulum (ER). In the ER, the A-chain (CTXA) is recognized by protein disulfide isomerase (PDI), unfolded, and delivered to the membrane where the membrane-associated ER-oxidase, Ero1, oxidizes PDI to release the CTXA into the protein-conducting channel, Sec61. CTXA is then retro-translocated to the cytosol and induces water and electrolyte secretion by increasing cAMP levels via adenylate cyclase (AC) to exert toxicity. Other than CTX, Vibrio cholerae generates several toxins that are perilous to eukaryotic cells. Zonula occludens toxin (ZOT) causes tight junction disruption through protein kinase C-dependent actin polymerization. RTX toxin (RtxA) causes actin depolymerization by covalently cross-linking actin monomers into dimers, trimers, and higher multimers. Vibrio cholerae cytolysin (VCC) is an important pore-forming toxin. The assembly of VCC anion channels in cells cause vacuolization and lysis.

Interactions and regulation (reference wiring, genes placed by orthology):
Atp6v1a group (Atp6v1a, Atp6v1b2, Atp6v1b1, Atp6v1c1, Atp6v1c2, Atp6v1d, Atp6v1e1, Atp6v1e2, Atp6v1f, Atp6v1g3, Atp6v1g1, Atp6v1g2, Atp6v1g1l1, Atp6v0e2, Atp6v0e1, Atp6v0a2, Tcirg1, Atp6v0a4, Atp6v0a1, Atp6v0d1, Atp6v0d2, Atp6v1h, Atp6ap1, Atp6v0c, Atp6v0b) activates H+ by phosphorylation.
Ero1a activates Pdia4.
Gnas activates Adcy3/Adcy9.
Kcnq1 activates Potassium cation by phosphorylation.
Kcnq1 activates Prkaca/Prkacb, Slc12a2 and Adcy3/Adcy9 by phosphorylation via 3',5'-Cyclic AMP.
Prkaca/Prkacb activates Adcy3/Adcy9 by phosphorylation via 3',5'-Cyclic AMP.
Prkaca/Prkacb activates Cftr by phosphorylation.
Cftr activates Cl- by phosphorylation.
Slc12a2 activates Potassium cation, Sodium cation and Cl- by phosphorylation.
Slc12a2 activates Prkaca/Prkacb and Adcy3/Adcy9 by phosphorylation via 3',5'-Cyclic AMP.
Prkca activates Plcg1/Plcg2 by phosphorylation via Diacylglycerol.
Prkca activates Actg1l1 group (Actg1l1, Actg1, Actb, Potef-ps1) by phosphorylation.

Genes:
Plcg1 (25738): 1-phosphatidylinositol 4,5-bisphosphate phosphodiesterase gamma-1 [K01116; EC 3.1.4.11]
Atp6v1h (297797): V-type proton ATPase subunit H [K02144]
Atp6v1a (685232): V-type proton ATPase catalytic subunit A [K02145; EC 7.1.2.2]
Atp6v0d1 (291969): V-type proton ATPase subunit d 1 [K02146]
Atp6v0d2 (297932): V-type proton ATPase subunit d 2 [K02146]
Atp6v1b2 (117596): V-type proton ATPase subunit B, brain isoform [K02147]
Atp6v1b1 (312488): V-type proton ATPase subunit B, kidney isoform [K02147]
Atp6v1c1 (299971): V-type proton ATPase subunit C 1 [K02148]
Atp6v1c2 (362802): V-type proton ATPase subunit C 2 [K02148]
Atp6v1d (299159): V-type proton ATPase subunit D [K02149]
Atp6v1e1 (297566): V-type proton ATPase subunit E 1 [K02150]
Atp6v1e2 (366545): V-type proton ATPase subunit E 2 [K02150]
Atp6v1f (116664): V-type proton ATPase subunit F [K02151]
Atp6v1g3 (289407): V-type proton ATPase subunit G 3 [K02152]
Atp6v1g1 (298103): V-type proton ATPase subunit G 1 [K02152]
Atp6v1g2 (368044): V-type proton ATPase subunit G 2 [K02152]
Atp6v1g1l1 (501686): V-type proton ATPase subunit G 1-like [K02152]
Atp6v0e2 (436582): V-type proton ATPase subunit e 2 [K02153]
Atp6v0e1 (94170): V-type proton ATPase subunit e 1 [K02153]
Atp6v0a2 (116455): V-type proton ATPase 116 kDa subunit a [K02154]
Tcirg1 (293650): V-type proton ATPase 116 kDa subunit a [K02154]
Atp6v0a4 (296981): V-type proton ATPase 116 kDa subunit a [K02154]
Atp6v0a1 (29757): V-type proton ATPase 116 kDa subunit a1 [K02154]
Atp6v0c (170667): V-type proton ATPase 16 kDa proteolipid subunit [K02155]
Prkca (24680): protein kinase C alpha type [K02677; EC 2.7.11.13]
Atp6v0b (298451): V-type proton ATPase 21 kDa proteolipid subunit [K03661]
Atp6ap1 (83615): V-type proton ATPase subunit S1 precursor [K03662]
Prkaca (25636): cAMP-dependent protein kinase catalytic subunit alpha [K04345; EC 2.7.11.11]
Prkacb (293508): cAMP-dependent protein kinase catalytic subunit beta [K04345; EC 2.7.11.11]
Gnas (24896): SCG6 (secretogranin VI) isoform SCG6 precursor [K04632]
Kcnq1 (84020): potassium voltage-gated channel subfamily KQT member 1 [K04926]
Cftr (24255): cystic fibrosis transmembrane conductance regulator [K05031; EC 5.6.1.6]
Actg1l1 (100361457): actin [K05692]
Potef-ps1 (120098222): POTE ankyrin domain family member F [K05692]
Actg1 (287876): actin, cytoplasmic 2 [K05692]
Actb (81822): actin, cytoplasmic 1 [K05692]
Tjp1 (292994): tight junction protein ZO-1 [K05701]
Plcg2 (29337): 1-phosphatidylinositol 4,5-bisphosphate phosphodiesterase gamma-2 [K05859; EC 3.1.4.11]
Tjp2 (115769): tight junction protein 2 [K06098]
Sec61gl2 (108348617): protein transport protein Sec61 subunit gamma-like [K07342]
Sec61gl4 (108351999): protein transport protein Sec61 subunit gamma-like [K07342]
Sec61gl5 (108352097): protein transport protein Sec61 subunit gamma-like [K07342]
Sec61gl3 (108353050): protein transport protein Sec61 subunit gamma-like [K07342]
120100624: protein transport protein Sec61 subunit gamma-like [K07342]
134478824: protein transport protein Sec61 subunit gamma-like [K07342]
Sec61g (689134): protein transport protein Sec61 subunit gamma [K07342]
Arf1 (64310): ADP-ribosylation factor 1 [K07937]
Arf2 (79119): ADP-ribosylation factor 2 [K07937]
Adcy3 (64508): adenylate cyclase type 3 [K08043; EC 4.6.1.1]
Adcy9 (302950): adenylate cyclase type 9 [K08049; EC 4.6.1.1]
Sec61b (298068): protein transport protein Sec61 subunit beta [K09481]
Pdia4 (116598): protein disulfide-isomerase A4 precursor [K09582; EC 5.3.4.1]
Kdelr2 (304290): ER lumen protein-retaining receptor 2 [K10949]
Kdelr3 (315131): ER lumen protein-retaining receptor 3 [K10949]
Kdelr1 (361577): ER lumen protein-retaining receptor 1 [K10949]
Ero1a (171562): ERO1-like protein alpha precursor [K10950; EC 1.8.4.-]
Slc12a2 (83629): solute carrier family 12 member 2 [K10951]
Sec61a2 (361273): protein transport protein Sec61 subunit alpha [K10956]
Sec61a1 (80843): protein transport protein Sec61 subunit alpha isoform 1 [K10956]
